# Cell cycle organisation > mitosis and meiosis > meiotic recombination > meiotic double strand break processing > MRE11-RAD50-NBS1 (MRN) complex > component MRE11

Organism: Oryza brachyantha
Source: MapMan bin assignment (PLAZA 5.0)

Genes assigned to this bin (2):
- LOC102722851 (double-strand break repair protein MRE11)
- OB08G14770

Identifier: 13.3.5.3.1.1
Parent bin: Cell cycle organisation > mitosis and meiosis > meiotic recombination > meiotic double strand break processing > MRE11-RAD50-NBS1 (MRN) complex
